# RNA degradation - Mongoliitalea daihaiensis
KEGG pathway mda03018
Organism: Mongoliitalea daihaiensis (Prokaryotes > Bacteria > Bacteroidota > Mongoliitalea)
Projected from a reference pathway through KEGG orthologs, so not all of it need apply to this organism.
Class: Genetic Information Processing > Folding, sorting and degradation

[Genes]
- eno (IPZ59_09290): phosphopyruvate hydratase [K01689; EC 4.2.1.11]
- pnp (IPZ59_14845): polyribonucleotide nucleotidyltransferase [K00962; EC 2.7.7.8]
- IPZ59_07015: DEAD/DEAH box helicase [K11927; EC 5.6.2.7]
- IPZ59_08600: DEAD/DEAH box helicase [K11927; EC 5.6.2.7]
- rnr (IPZ59_02090): ribonuclease R [K12573; EC 3.1.13.1]
- IPZ59_11595: DEAD/DEAH box helicase [K05592; EC 5.6.2.7]
- recQ (IPZ59_04650): DNA helicase RecQ [K03654; EC 5.6.2.4]
- IPZ59_08840: RecQ family ATP-dependent DNA helicase [K03654; EC 5.6.2.4]
- recQ (IPZ59_17740): DNA helicase RecQ [K03654; EC 5.6.2.4]
- rho (IPZ59_05355): transcription termination factor Rho [K03628]
- rny (IPZ59_01470): ribonuclease Y [K18682; EC 3.1.-.-]
- pfkA (IPZ59_16685): 6-phosphofructokinase [K00850; EC 2.7.1.11]
- pfkA (IPZ59_17600): 6-phosphofructokinase [K00850; EC 2.7.1.11]
- dnaK (IPZ59_01205): molecular chaperone DnaK [K04043]
- groL (IPZ59_12005): chaperonin GroEL [K04077; EC 5.6.1.7]
- ppk1 (IPZ59_15090): polyphosphate kinase 1 [K00937; EC 2.7.4.1]
- IPZ59_03380: polyphosphate kinase 2 [K22468; EC 2.7.4.34]
- ppk2 (IPZ59_03385): polyphosphate kinase 2 [K22468; EC 2.7.4.34]
